One subsystem of L4f_c (haecon-GEM), a genome-scale metabolic model of Haemonchus contortus: 9 reactions and 11 genes.

reaction | equation | compartment | EC | gene rule | PMID
MAR03250 | FAD + palmitoleoyl-CoA → FADH2 + trans,cis-hexadeca-2,9-dienoyl-CoA | mitochondria | 1.3.8.7, 1.3.8.8, 1.3.8.9, 1.3.99.- | V3C99_007870 or V3C99_013637 | -
MAR03252 | H2O + trans,cis-hexadeca-2,9-dienoyl-CoA → (S)-3-hydroxypalmitoleoyl-CoA | mitochondria | 4.2.1.17 | V3C99_004001 and V3C99_005832 and V3C99_013974 | -
MAR03254 | (S)-3-hydroxypalmitoleoyl-CoA + NAD+ → 3-oxopalmitoleoyl-CoA + H+ + NADH | mitochondria | 1.1.1.35, 1.1.1.211 | V3C99_005832 and V3C99_009075 and V3C99_018939 | -
MAR03256 | 3-oxopalmitoleoyl-CoA + CoA → (7Z)-tetradecenoyl-CoA + acetyl-CoA | mitochondria | 2.3.1.16, 1.1.1.211 | V3C99_000507 and V3C99_002456 and V3C99_005832 | -
MAR03258 | (7Z)-tetradecenoyl-CoA + FAD → FADH2 + trans,cis-myristo-2,7-dienoyl-CoA | mitochondria | 1.3.8.7, 1.3.8.8, 1.3.8.9, 1.3.99.- | V3C99_007870 or V3C99_013637 | -
MAR03260 | H2O + trans,cis-myristo-2,7-dienoyl-CoA → cis-(3S)-hydroxytetradec-7-enoyl-CoA | mitochondria | 4.2.1.17 | V3C99_004001 and V3C99_005832 and V3C99_013974 | -
MAR03262 | cis-(3S)-hydroxytetradec-7-enoyl-CoA + NAD+ → 3-oxomyrist-7-enoyl-CoA + H+ + NADH | mitochondria | 1.1.1.35, 1.1.1.211 | V3C99_005832 and V3C99_009075 and V3C99_018939 | -
MAR03264 | 3-oxomyrist-7-enoyl-CoA + CoA → (5Z)-dodecenoyl-CoA + acetyl-CoA | mitochondria | 2.3.1.16, 1.1.1.211 | V3C99_000507 and V3C99_002456 and V3C99_005832 | -
3-cis-Dodecenoyl-CoA delta3-cis-delta2-trans-isomerase | (5Z)-dodecenoyl-CoA → (2E)-dodecenoyl-CoA | mitochondria | 5.3.3.8, 5.3.3.- | V3C99_011883 or V3C99_013502 | -

Genes: V3C99_007870, V3C99_013637, V3C99_004001, V3C99_005832, V3C99_013974, V3C99_009075, V3C99_018939, V3C99_000507, V3C99_002456, V3C99_011883, V3C99_013502

Subsystem: Beta oxidation of unsaturated fatty acids (n-7) (mitochondrial)